Ribosome - Ehrlichia japonica
KEGG pathway ehh03010
Organism: Ehrlichia japonica (Prokaryotes > Bacteria > Alphaproteobacteria > Ehrlichia)
The steps and any description are KEGG's general ones. This genome's genes are matched to them by orthology.
Class: Genetic Information Processing > Translation

Genes
EHF_0804: 16S ribosomal RNA [K01977]
EHF_0196: 23S ribosomal RNA [K01980]
EHF_0197: 5S ribosomal RNA [K01985]
rplA (EHF_0830): large subunit ribosomal protein L1 [K02863]
EHF_0829: large subunit ribosomal protein L10 [K02864]
rplK (EHF_0831): large subunit ribosomal protein L11 [K02867]
rplM (EHF_0152): large subunit ribosomal protein L13 [K02871]
rplN (EHF_0366): large subunit ribosomal protein L14 [K02874]
rplO (EHF_0374): large subunit ribosomal protein L15 [K02876]
rplP (EHF_0363): large subunit ribosomal protein L16 [K02878]
rplQ (EHF_0380): large subunit ribosomal protein L17 [K02879]
rplR (EHF_0372): large subunit ribosomal protein L18 [K02881]
rplS (EHF_0027): large subunit ribosomal protein L19 [K02884]
rplB (EHF_0359): large subunit ribosomal protein L2 [K02886]
rplT (EHF_0865): large subunit ribosomal protein L20 [K02887]
rplU (EHF_0488): large subunit ribosomal protein L21 [K02888]
rplV (EHF_0361): large subunit ribosomal protein L22 [K02890]
EHF_0358: large subunit ribosomal protein L23 [K02892]
rplX (EHF_0367): large subunit ribosomal protein L24 [K02895]
EHF_0920: large subunit ribosomal protein L25 [K02897]
rpmA (EHF_0489): large subunit ribosomal protein L27 [K02899]
rpmB (EHF_0427): large subunit ribosomal protein L28 [K02902]
rpmC (EHF_0364): large subunit ribosomal protein L29 [K02904]
rplC (EHF_0356): large subunit ribosomal protein L3 [K02906]
rpmE (EHF_0201): large subunit ribosomal protein L31 [K02909]
rpmF (EHF_0390): large subunit ribosomal protein L32 [K02911]
rpmG (EHF_0765): large subunit ribosomal protein L33 [K02913]
rpmI (EHF_0864): large subunit ribosomal protein L35 [K02916]
rpmJ (EHF_0585): large subunit ribosomal protein L36 [K02919]
rplD (EHF_0357): large subunit ribosomal protein L4 [K02926]
EHF_0368: large subunit ribosomal protein L5 [K02931]
rplF (EHF_0371): large subunit ribosomal protein L6 [K02933]
rplL (EHF_0828): large subunit ribosomal protein L7/L12 [K02935]
rplI (EHF_0266): large subunit ribosomal protein L9 [K02939]
rpsA (EHF_0349): small subunit ribosomal protein S1 [K02945]
rpsJ (EHF_0355): small subunit ribosomal protein S10 [K02946]
rpsK (EHF_0378): small subunit ribosomal protein S11 [K02948]
rpsL (EHF_0838): small subunit ribosomal protein S12 [K02950]
rpsM (EHF_0377): small subunit ribosomal protein S13 [K02952]
EHF_0369: small subunit ribosomal protein S14 [K02954]
rpsO (EHF_0638): small subunit ribosomal protein S15 [K02956]
rpsP (EHF_0870): small subunit ribosomal protein S16 [K02959]
rpsQ (EHF_0365): small subunit ribosomal protein S17 [K02961]
rpsR (EHF_0265): small subunit ribosomal protein S18 [K02963]
rpsS (EHF_0360): small subunit ribosomal protein S19 [K02965]
rpsB (EHF_0457): small subunit ribosomal protein S2 [K02967]
rpsT (EHF_0968): small subunit ribosomal protein S20 [K02968]
EHF_0848: small subunit ribosomal protein S21 [K02970]
rpsC (EHF_0362): small subunit ribosomal protein S3 [K02982]
rpsD (EHF_0798): small subunit ribosomal protein S4 [K02986]
rpsE (EHF_0373): small subunit ribosomal protein S5 [K02988]
rpsF (EHF_0264): small subunit ribosomal protein S6 [K02990]
rpsG (EHF_0837): small subunit ribosomal protein S7 [K02992]
EHF_0370: small subunit ribosomal protein S8 [K02994]
EHF_0153: small subunit ribosomal protein S9 [K02996]
